Aromatic amino acid biosynthesis in Parascardovia denticolens DSM 10105 JCM 12538

Genome GCF_001042675.1 (Actinomycetota); 1 of 23 orthologous groups present.

- AroK, Shikimate kinase (COG0703; EC 2.7.1.71): PSDT_RS04440 (WP_006289138.1, 359 aa)
  shikimate + ATP = 3-phosphoshikimate + ADP + H(+)
Not found in this genome: AroGA (COG2876), AroG1 (COG0722), AroG2 (COG3200), AroB (COG0337), AroD (COG0710), AroQ (COG0757), AroE (COG0169), AroK2 (COG1685), AroA (COG0128), AroC (COG0082), PheA (COG1605), AroH (COG4401), PheA2 (COG0077), TyrA (COG0287), TrpE (COG0147), PabA (COG0512), TrpD (COG0547), TrpF (COG0135), TrpC (COG0134), TrpA (COG0159), TrpB (COG0133), TrpB2 (COG1350)
